Siroheme biosynthesis in Aeromicrobium piscarium

Class: Porphyrin-containing compound metabolism. Proteins placed by automatic annotation (unreviewed entries).

Sub-pathway: sirohydrochlorin from precorrin-2
Step 1 of 1: precorrin-2 dehydrogenase (EC 1.3.1.76). Genes: cobA (FNM00_05105, A0A554SFH8)
  precorrin-2 + NAD(+) = sirohydrochlorin + NADH + 2 H(+) [RHEA:15613]
